LRP5
Organism: Gallus gallus

Ligands in cell-cell communication lists:
- DKK4: listed by ConnectomeDB2025; inferred from the human pair; PMID 11448771
- SELENOP1: listed by ConnectomeDB2025; inferred from the human pair; PMID 37166989
- SOST: listed by ConnectomeDB2025; inferred from the human pair; PMID 15778503
- TGM2 (Protein-glutamine gamma-glutamyltransferase 2): listed by ConnectomeDB2025; inferred from the human pair; PMID 18405667
- WNT1 (Protein Wnt-1): listed by ConnectomeDB2025; inferred from the human pair; PMID 11336703, 33545636
- WNT10A: listed by ConnectomeDB2025; inferred from the human pair; PMID 25802278
- WNT16: listed by ConnectomeDB2025; inferred from the human pair; PMID 26861315
- WNT2: listed by ConnectomeDB2025; inferred from the human pair; PMID 33545636
- WNT3: listed by ConnectomeDB2025; inferred from the human pair; PMID 33236989
- WNT3A (Protein Wnt-3a): listed by ConnectomeDB2025; inferred from the human pair; PMID 11336703
- WNT4 (Protein Wnt-4): listed by ConnectomeDB2025; inferred from the human pair; PMID 31216173
- WNT5A: listed by ConnectomeDB2025; inferred from the human pair; PMID 35295855
- WNT7A: listed by ConnectomeDB2025; inferred from the human pair; PMID 30304675
- WNT7B (Protein Wnt-7b): listed by ConnectomeDB2025; inferred from the human pair; PMID 15923619, 33545636
- WNT9A (Protein Wnt-9a): listed by ConnectomeDB2025; inferred from the human pair; PMID 33545636
- WNT9B: listed by ConnectomeDB2025; inferred from the human pair; PMID 22433869